Pathway: Homologous recombination - Mycolicibacterium rhodesiae
KEGG pathway mrh03440
Organism: Mycolicibacterium rhodesiae (Prokaryotes > Bacteria > Actinomycetota > Mycolicibacterium)
The steps and any description are KEGG's general ones. This genome's genes are matched to them by orthology.
Class: Genetic Information Processing > Replication and repair

## Genes
  MycrhN_1774: single stranded DNA-binding protein [K03111]
  MycrhN_4109: single stranded DNA-binding protein [K03111]
  MycrhN_1822: recF protein [K03629]
  MycrhN_4344: DNA repair protein RecO [K03584]
  MycrhN_2072: recombination protein RecR [K06187]
  MycrhN_5602: protein RecA [K03553]
  MycrhN_4608: DNA polymerase I [K02335; EC 2.7.7.7]
  MycrhN_5477: Holliday junction DNA helicase, RuvA subunit [K03550]
  MycrhN_5476: Holliday junction DNA helicase, RuvB subunit [K03551; EC 5.6.2.4]
  MycrhN_5478: crossover junction endodeoxyribonuclease RuvC [K01159; EC 3.1.21.10]
  MycrhN_5881: ATP-dependent DNA helicase RecG [K03655; EC 5.6.2.4]
  MycrhN_0803: exodeoxyribonuclease V, beta subunit [K03582; EC 3.1.11.5]
  MycrhN_0802: exodeoxyribonuclease V, gamma subunit [K03583; EC 3.1.11.5]
  MycrhN_0804: exodeoxyribonuclease V, alpha subunit [K03581; EC 3.1.11.5]
  MycrhN_5254: DNA-directed DNA polymerase III PolC [K02337; EC 2.7.7.7]
  MycrhN_1820: DNA polymerase III, beta subunit [K02338; EC 2.7.7.7]
  MycrhN_2066: DNA polymerase III, subunit gamma/tau [K02343; EC 2.7.7.7]
  MycrhN_4268: DNA polymerase III, delta subunit [K02340; EC 2.7.7.7]
  MycrhN_2164: DNA polymerase III, delta'' subunit [K02341; EC 2.7.7.7]
  MycrhN_2076: exonuclease, DNA polymerase III, epsilon subunit family [K02342; EC 2.7.7.7]
  MycrhN_4520: exonuclease, DNA polymerase III, epsilon subunit family [K02342; EC 2.7.7.7]
  MycrhN_5363: hypothetical protein [K04066; EC 5.6.2.4]
